# Basal transcription factors - Perognathus longimembris pacificus (Pacific pocket mouse)
KEGG pathway plop03022
Organism: Perognathus longimembris pacificus (Pacific pocket mouse) (Eukaryotes > Animals > Mammals > Rodents)
Derived from the reference map by orthology, which does not show that the pathway is active here.
Class: Genetic Information Processing > Transcription

Genes:
* Cdk7 (125367829): cyclin-dependent kinase 7 isoform X1 [K02202; EC 2.7.11.22, 2.7.11.23]
* Tbpl1 (125357302): TATA box-binding protein-like 1 isoform X1 [K03120]
* Tbp (125357508): TATA-box-binding protein isoform X1 [K03120]
* Tbpl2 (125363066): TATA box-binding protein-like 2 [K03120]
* Gtf2i (125368467): general transcription factor II-I isoform X1 [K03121]
* Gtf2a1l (125356461): TFIIA-alpha and beta-like factor isoform X1 [K03122]
* Gtf2a1 (125362949): transcription initiation factor IIA subunit 1 isoform X1 [K03122]
* Gtf2a2 (125340915): transcription initiation factor IIA subunit 2 [K03123]
* 125347078: transcription initiation factor IIA subunit 2-like [K03123]
* 125364197: transcription initiation factor IIA subunit 2-like [K03123]
* Gtf2b (125355373): transcription initiation factor IIB [K03124]
* Taf1 (125343396): transcription initiation factor TFIID subunit 1 isoform X1 [K03125; EC 2.3.1.48, 2.7.11.1]
* Taf12 (125354813): transcription initiation factor TFIID subunit 12 isoform X1 [K03126]
* 125341433: transcription initiation factor TFIID subunit 13 [K03127]
* 125341616: transcription initiation factor TFIID subunit 13 [K03127]
* 125350796: transcription initiation factor TFIID subunit 13-like [K03127]
* Taf13 (125364236): transcription initiation factor TFIID subunit 13 [K03127]
* Taf2 (125360552): transcription initiation factor TFIID subunit 2 [K03128]
* 125364539: LOW QUALITY PROTEIN: transcription initiation factor TFIID subunit 2-like [K03128]
* 125364544: LOW QUALITY PROTEIN: transcription initiation factor TFIID subunit 2-like [K03128]
* Taf4 (125353935): LOW QUALITY PROTEIN: transcription initiation factor TFIID subunit 4 [K03129]
* Taf4b (125364089): transcription initiation factor TFIID subunit 4B [K03129]
* Taf5 (125346094): transcription initiation factor TFIID subunit 5 [K03130]
* Taf5l (125367237): TAF5-like RNA polymerase II p300/CBP-associated factor-associated factor 65 kDa subunit 5L isoform X1 [K03130]
* Taf6l (125362105): TAF6-like RNA polymerase II p300/CBP-associated factor-associated factor 65 kDa subunit 6L [K03131]
* Taf6 (125367089): transcription initiation factor TFIID subunit 6 [K03131]
* Taf7 (125340004): transcription initiation factor TFIID subunit 7 [K03132]
* Taf7l (125343721): transcription initiation factor TFIID subunit 7-like [K03132]
* 125356156: transcription initiation factor TFIID subunit 7-like [K03132]
* Taf9b (125343430): transcription initiation factor TFIID subunit 9B isoform X1 [K03133]
* Taf10 (125361365): transcription initiation factor TFIID subunit 10 [K03134]
* Taf11 (125352674): transcription initiation factor TFIID subunit 11 [K03135]
* Gtf2e1 (125351743): general transcription factor IIE subunit 1 [K03136]
* Gtf2e2 (125339408): transcription initiation factor IIE subunit beta [K03137]
* Gtf2f1 (125348563): general transcription factor IIF subunit 1 isoform X1 [K03138]
* Gtf2f2 (125348256): general transcription factor IIF subunit 2 [K03139; EC 5.6.2.-]
* Gtf2h1 (125362671): general transcription factor IIH subunit 1 [K03141]
* Gtf2h2 (125367458): general transcription factor IIH subunit 2 isoform X1 [K03142]
* Gtf2h3 (125349204): general transcription factor IIH subunit 3 isoform X1 [K03143]
* Ccnh (125340111): cyclin-H [K06634]
* Mnat1 (125363089): CDK-activating kinase assembly factor MAT1 [K10842]
* Ercc3 (125350815): general transcription and DNA repair factor IIH helicase subunit XPB [K10843; EC 5.6.2.4]
* Ercc2 (125368389): general transcription and DNA repair factor IIH helicase subunit XPD isoform X1 [K10844; EC 5.6.2.3]
* Gtf2h5 (125357449): general transcription factor IIH subunit 5 [K10845]
* Taf9 (125367830): transcription initiation factor TFIID subunit 9 [K14535]
* Taf8 (125352589): transcription initiation factor TFIID subunit 8 isoform X1 [K14649]
* Taf3 (125367265): transcription initiation factor TFIID subunit 3 isoform X1 [K14650]
* Taf15 (125365296): TATA-binding protein-associated factor 2N [K14651]
